Organism: Kosakonia arachidis. Proteins placed by automatic annotation (unreviewed entries).

Member: glucose-1-phosphate adenylyltransferase (EC 2.7.7.27). Genes: glgC (SAMN05192562_10882, A0A1I7E0P3)
  alpha-D-glucose 1-phosphate + ATP + H(+) = ADP-alpha-D-glucose + diphosphate [RHEA:12120]
Member: starch synthase (EC 2.4.1.21). Genes: glgA (SAMN05192562_10881, A0A1I7E0H1)
  [(1->4)-alpha-D-glucosyl](n) + ADP-alpha-D-glucose = [(1->4)-alpha-D-glucosyl](n+1) + ADP + H(+) [RHEA:18189]
Other members. Genes: glgB (SAMN05192562_10884, A0A1I7E0H7)

Pathway: glycogen biosynthesis (glycan biosynthesis) in Kosakonia arachidis.
